Organism: Homo sapiens
Evidence: text mining, prediction, high-throughput screens or automatic expansion of pathway diagrams; not curated as such by hand

Text-mined or predicted regulation:
1. Transcription factors without a cited paper, each regulates transcription of [this gene product]: CEBPA, CTCF, E2F1, EGR1, ETS1, FOS, FOXA1, SOX2, SPI1, STAT1, TFAP2C [PAZAR, DoRothEA confidence D]; ELK4 [ARACNe-GTEx, ReMap, DoRothEA confidence C]; RUNX1 [ARACNe-GTEx, PAZAR, DoRothEA confidence D]

Target: SLC4A7
Identifier: Q9Y6M7
Protein name: Sodium bicarbonate cotransporter 3